A KEGG organism pathway
Organism: Cereibacter sphaeroides KD131 (Prokaryotes > Bacteria > Alphaproteobacteria > Cereibacter)
The steps and any description are KEGG's general ones. This genome's genes are matched to them by orthology.

## Reaction sequence 1
(1) D-Fructose 6-phosphate + D-Glyceraldehyde 3-phosphate <=> D-Erythrose 4-phosphate + D-Xylulose 5-phosphate (R01067, EC 2.2.1.1). Catalysed by transketolase: RSKD131_1277, RSKD131_3443, RSKD131_4322, RSKD131_4323.
(2) D-Erythrose 4-phosphate + D-Fructose 6-phosphate <=> Sedoheptulose 7-phosphate + D-Glyceraldehyde 3-phosphate. Sedoheptulose 7-phosphate + D-Glyceraldehyde 3-phosphate <=> D-Erythrose 4-phosphate + D-Fructose 6-phosphate (R08575, EC 2.2.1.2). Catalysed by transaldolase: RSKD131_1899.
(3) Sedoheptulose 7-phosphate + D-Glyceraldehyde 3-phosphate <=> D-Ribose 5-phosphate + D-Xylulose 5-phosphate (R01641, EC 2.2.1.1). Catalysed by transketolase: RSKD131_1277, RSKD131_3443, RSKD131_4322, RSKD131_4323.
(4) D-Xylulose 5-phosphate <=> D-Ribulose 5-phosphate. D-Ribulose 5-phosphate <=> D-Xylulose 5-phosphate (R01529, EC 5.1.3.1). Catalysed by ribulose-phosphate 3-epimerase: RSKD131_1094.
(5) D-Ribulose 5-phosphate <=> D-Ribose 5-phosphate. D-Ribose 5-phosphate <=> D-Ribulose 5-phosphate (R01056, EC 5.3.1.6). Catalysed by ribose 5-phosphate isomerase A: RSKD131_1688.

## Reaction sequence 2
(1) beta-D-Glucose 6-phosphate => D-Glucono-1,5-lactone 6-phosphate. beta-D-Glucose 6-phosphate + NADP+ <=> D-Glucono-1,5-lactone 6-phosphate + NADPH + H+ (R02736, EC 1.1.1.363, 1.1.1.49). Catalysed by glucose-6-phosphate 1-dehydrogenase: RSKD131_1057.
(2) D-Glucono-1,5-lactone 6-phosphate => 6-Phospho-D-gluconate. D-Glucono-1,5-lactone 6-phosphate + H2O <=> 6-Phospho-D-gluconate (R02035, EC 3.1.1.31). Catalysed by 6-phosphogluconolactonase: RSKD131_1058.
(3) 6-Phospho-D-gluconate => 2-Dehydro-3-deoxy-6-phospho-D-gluconate. 6-Phospho-D-gluconate <=> 2-Dehydro-3-deoxy-6-phospho-D-gluconate + H2O (R02036, EC 4.2.1.12). Catalysed by phosphogluconate dehydratase: RSKD131_0957.
(4) 2-Dehydro-3-deoxy-6-phospho-D-gluconate <=> D-Glyceraldehyde 3-phosphate + Pyruvate (R05605, EC 4.1.2.14). Catalysed by 2-dehydro-3-deoxyphosphogluconate aldolase / (4S)-4-hydroxy-2-oxoglutarate aldolase: RSKD131_0956.

## Reaction sequence 3 (genes listed for only part of it)
(1) beta-D-Glucose 6-phosphate => D-Glucono-1,5-lactone 6-phosphate. Reaction R02736 (RSKD131_1057), as in step 1 of reaction sequence 2. Alternatively: beta-D-Glucose 6-phosphate + NAD+ <=> D-Glucono-1,5-lactone 6-phosphate + NADH + H+ (R10907, EC 1.1.1.363). Catalysed by glucose-6-phosphate 1-dehydrogenase: RSKD131_1057.
(2) D-Glucono-1,5-lactone 6-phosphate => 6-Phospho-D-gluconate. Reaction R02035 (RSKD131_1058), as in step 2 of reaction sequence 2.
(3) 6-Phospho-D-gluconate => D-Ribulose 5-phosphate. Reaction R01528 or R10221. No gene is listed for this step.
(4) D-Ribulose 5-phosphate <=> D-Xylulose 5-phosphate. Reaction R01529 (RSKD131_1094), as in step 4 of reaction sequence 1.
(5) From the product of step 3: D-Ribulose 5-phosphate <=> D-Ribose 5-phosphate. Reaction R01056 (RSKD131_1688), as in step 5 of reaction sequence 1.
(6) D-Ribose 5-phosphate + D-Xylulose 5-phosphate <=> Sedoheptulose 7-phosphate + D-Glyceraldehyde 3-phosphate. Reaction R01641 (RSKD131_1277, RSKD131_3443, RSKD131_4322, RSKD131_4323), as in step 3 of reaction sequence 1.
(7) Sedoheptulose 7-phosphate + D-Glyceraldehyde 3-phosphate <=> D-Erythrose 4-phosphate + D-Fructose 6-phosphate. Reaction R08575 (RSKD131_1899), as in step 2 of reaction sequence 1.
(8) D-Erythrose 4-phosphate + D-Xylulose 5-phosphate <=> D-Fructose 6-phosphate + D-Glyceraldehyde 3-phosphate. Reaction R01067 (RSKD131_1277, RSKD131_3443, RSKD131_4322, RSKD131_4323), as in step 1 of reaction sequence 1.
(9) D-Fructose 6-phosphate <=> alpha-D-Glucose 6-phosphate. alpha-D-Glucose 6-phosphate <=> D-Fructose 6-phosphate (R13199, EC 5.3.1.9). Catalysed by glucose-6-phosphate isomerase: RSKD131_1059.
(10) alpha-D-Glucose 6-phosphate <=> beta-D-Glucose 6-phosphate (R02739, EC 5.3.1.9). Catalysed by glucose-6-phosphate isomerase: RSKD131_1059.

## Reaction sequence 4 (genes listed for only part of it)
(1) D-Ribulose 5-phosphate + Formaldehyde <=> D-arabino-Hex-3-ulose 6-phosphate. Reaction R05338. No gene is listed for this step.
(2) D-arabino-Hex-3-ulose 6-phosphate <=> D-Fructose 6-phosphate. Reaction R05339. No gene is listed for this step.
(3) D-Fructose 6-phosphate => D-Fructose 1,6-bisphosphate. ATP + D-Fructose 6-phosphate <=> ADP + D-Fructose 1,6-bisphosphate (R00756, EC 2.7.1.11). Catalysed by 6-phosphofructokinase 2: RSKD131_0660.
(4) D-Fructose 1,6-bisphosphate <=> D-Glyceraldehyde 3-phosphate. D-Fructose 1,6-bisphosphate <=> Glycerone phosphate + D-Glyceraldehyde 3-phosphate (R01068, EC 4.1.2.13). Catalysed by fructose-bisphosphate aldolase, class II: RSKD131_2682, RSKD131_3445; fructose-bisphosphate aldolase, class I: RSKD131_0803.

## Further reactions
* D-Ribose 5-phosphate <=> 5-Phospho-alpha-D-ribose 1-diphosphate. ATP + D-Ribose 5-phosphate <=> AMP + 5-Phospho-alpha-D-ribose 1-diphosphate (R01049, EC 2.7.6.1). Catalysed by ribose-phosphate pyrophosphokinase: RSKD131_0623.
* 2-Dehydro-3-deoxy-D-gluconate => 2-Dehydro-3-deoxy-6-phospho-D-gluconate. ATP + 2-Dehydro-3-deoxy-D-gluconate <=> ADP + 2-Dehydro-3-deoxy-6-phospho-D-gluconate (R01541, EC 2.7.1.45). Catalysed by 2-dehydro-3-deoxygluconokinase: RSKD131_1822.
* D-Fructose 1,6-bisphosphate => D-Fructose 6-phosphate. D-Fructose 1,6-bisphosphate + H2O <=> D-Fructose 6-phosphate + Orthophosphate (R00762, EC 3.1.3.11). Catalysed by fructose-1,6-bisphosphatase I: RSKD131_2684, RSKD131_3441; fructose-1,6-bisphosphatase II / sedoheptulose-1,7-bisphosphatase: RSKD131_1735.
* alpha-D-Glucose 6-phosphate <=> beta-D-Fructose 6-phosphate (R02740, EC 5.3.1.9). Catalysed by glucose-6-phosphate isomerase: RSKD131_1059.
* D-Glycerate => 2-Phospho-D-glycerate. D-Glycerate + ATP <=> 2-Phospho-D-glycerate + ADP (R08572, EC 2.7.1.165). Catalysed by glycerate 2-kinase: RSKD131_3245.
* D-Ribose <=> D-Ribose 5-phosphate. ATP + D-Ribose <=> ADP + D-Ribose 5-phosphate (R01051, EC 2.7.1.15). Catalysed by ribokinase: RSKD131_2614, RSKD131_3927.
* alpha-D-Ribose 1-phosphate <=> D-Ribose 5-phosphate (R01057, EC 5.4.2.2, 5.4.2.7). Catalysed by phosphoglucomutase: RSKD131_1199; phosphopentomutase: RSKD131_2996.
* 2-Deoxy-D-ribose 1-phosphate <=> 2-Deoxy-D-ribose 5-phosphate (R02749, EC 5.4.2.7). Catalysed by phosphopentomutase: RSKD131_2996.
* 2-Deoxy-D-ribose 5-phosphate <=> D-Glyceraldehyde 3-phosphate. 2-Deoxy-D-ribose 5-phosphate <=> D-Glyceraldehyde 3-phosphate + Acetaldehyde (R01066, EC 4.1.2.4). Catalysed by deoxyribose-phosphate aldolase: RSKD131_3974.
* Deoxyribose <=> 2-Deoxy-D-ribose 5-phosphate. 2-Deoxy-D-ribose 5-phosphate + ADP <=> Deoxyribose + ATP (R02750, EC 2.7.1.15, 2.7.1.229). Catalysed by ribokinase: RSKD131_2614, RSKD131_3927; deoxyribokinase: RSKD131_3973.
* D-Glucose => D-Glucono-1,5-lactone. D-Glucose + Ubiquinone <=> D-Glucono-1,5-lactone + Ubiquinol (R06620, EC 1.1.5.2). Catalysed by quinoprotein glucose dehydrogenase: RSKD131_0987, RSKD131_4187.

## Compounds on the reference map, across all species
Pyruvate; D-Glucose; D-Fructose 6-phosphate; D-Ribose 5-phosphate; D-Glyceraldehyde 3-phosphate; 5-Phospho-alpha-D-ribose 1-diphosphate; D-Ribose; 3-Phospho-D-glycerate; D-Glucono-1,5-lactone; D-Ribulose 5-phosphate; 2-Dehydro-3-deoxy-D-gluconate; beta-D-Glucose; D-Xylulose 5-phosphate; D-Gluconic acid; D-Glycerate; D-Erythrose 4-phosphate; 6-Phospho-D-gluconate; D-Fructose 1,6-bisphosphate; D-Glyceraldehyde; alpha-D-Ribose 1-phosphate; 2-Phospho-D-glycerate; alpha-D-Glucose 6-phosphate; 2-Deoxy-D-ribose 1-phosphate; 2-Deoxy-D-ribose 5-phosphate; D-Ribose 1,5-bisphosphate; beta-D-Glucose 6-phosphate; D-Ribulose 1,5-bisphosphate; 6-Phospho-2-dehydro-D-gluconate; D-Glucono-1,5-lactone 6-phosphate; Deoxyribose; Sedoheptulose; 2-Amino-2-deoxy-D-gluconate; 2-Dehydro-3-deoxy-6-phospho-D-gluconate; Sedoheptulose 7-phosphate; D-arabino-Hex-3-ulose 6-phosphate; 2-Keto-D-gluconic acid; D-Glucosaminate-6-phosphate

The pathway described above: Pentose phosphate pathway - Cereibacter sphaeroides KD131
KEGG pathway rsk00030
Class: Metabolism > Carbohydrate metabolism

The pentose phosphate pathway is a process of glucose turnover that produces NADPH as reducing equivalents and pentoses as essential parts of nucleotides. There are two different phases in the pathway. One is irreversible oxidative phase in which glucose-6P is converted to ribulose-5P by oxidative decarboxylation, and NADPH is generated. The other is reversible non-oxidative phase in which phosphorylated sugars are interconverted to generate xylulose-5P, ribulose-5P, and ribose-5P. Phosphoribosyl pyrophosphate (PRPP) formed from ribose-5P is an activated compound used in the biosynthesis of histidine and purine/pyrimidine nucleotides. This pathway map also shows the Entner-Doudoroff pathway where 6-P-gluconate is dehydrated and then cleaved into pyruvate and glyceraldehyde-3P.

## Modules complete in this genome
* Glucuronate degradation, glucuronate => pyruvate + glyceraldehyde-3P (M00061)
* PRPP biosynthesis, ribose-5P => PRPP (M00005)
* Pentose phosphate pathway, non-oxidative phase, fructose-6P => ribose-5P (M00007)
* Entner-Doudoroff pathway, glucose-6P => glyceraldehyde-3P + pyruvate (M00008)

## Related pathways
* Glycolysis / Gluconeogenesis; Pentose and glucuronate interconversions; Galactose metabolism; Purine metabolism; Pyrimidine metabolism; Histidine metabolism; Glyoxylate and dicarboxylate metabolism; Vitamin B6 metabolism
